Organism: Homo sapiens
Evidence: text mining, prediction, high-throughput screens or automatic expansion of pathway diagrams; not curated as such by hand

Text-mined or predicted regulation:
Transcription factors without a cited paper, each regulates transcription of [this gene product]: ETS1, FOXA1, HNF4A, MITF, TFAP2C [PAZAR, DoRothEA confidence D]; STAT1 [ARACNe-GTEx, ENCODE-proximal, PAZAR, DoRothEA confidence D]; STAT2 [ARACNe-GTEx, ENCODE-proximal, HOCOMOCO, ReMap, DoRothEA confidence B]; STAT3 [ENCODE-proximal]

Target: DTX3L
Identifier: Q8TDB6
Protein name: E3 ubiquitin-protein ligase DTX3L